A KEGG organism pathway
Organism: Mycolicibacterium phocaicum (Prokaryotes > Bacteria > Actinomycetota > Mycolicibacterium)
The steps and any description are KEGG's general ones. This genome's genes are matched to them by orthology.

Reactions:
- Daidzin => Daidzein. Daidzin + H2O <=> Daidzein + beta-D-Glucose (R13051, EC 3.2.1.21). Catalysed by beta-glucosidase: MPHO_16900.
- Genistin => Genistein. Genistin + H2O <=> Genistein + beta-D-Glucose (R13052, EC 3.2.1.21). Catalysed by beta-glucosidase: MPHO_16900.
- Isoquercitrin => Quercetin. Isoquercitrin + H2O <=> Quercetin + beta-D-Glucose (R13065, EC 3.2.1.21). Catalysed by beta-glucosidase: MPHO_16900.
- Naringenin 7-O-beta-D-glucoside => Naringenin. Naringenin 7-O-beta-D-glucoside + H2O <=> Naringenin + beta-D-Glucose (R13081, EC 3.2.1.21). Catalysed by beta-glucosidase: MPHO_16900.

Name of this pathway: Degradation of flavonoids - Mycolicibacterium phocaicum
KEGG pathway mphu00946
Class: Metabolism > Biosynthesis of other secondary metabolites
